Central Metabolism in Salegentibacter holothuriorum DSM 23405
Subsystem of EMBL GEMs Salegentibacter holothuriorum DSM 23405, a genome-scale metabolic model of Salegentibacter holothuriorum DSM 23405. It holds 3 reactions and 6 genes.
The model file names no subsystems; reactions are grouped by the subsystem or pathway that their identifiers have in BiGG, VMH, KEGG or MetaCyc, so a group may be only a fragment of its pathway.

reaction | equation | compartment | EC | gene rule | PMID
Inositol 2-dehydrogenase | Myo-Inositol + Nicotinamide adenine dinucleotide -> H+ + Nicotinamide adenine dinucleotide - reduced + 2-Inosose | cytosol | 1.1.1.18 | WP_079721043.1 | -
3-oxoacid CoA-transferase (Succinyl-CoA: acetoacetate) | Acetoacetate + Succinyl-CoA -> Acetoacetyl-CoA + Succinate | cytosol | 2.8.3.5 | WP_079720400.1 or WP_079720405.1 or (WP_079720400.1 and WP_079720405.1) | -
Fumarate reductase / succinate dehydrogenase (irreversible) (periplasmic, membrane potential dissipating) | Menaquinone 8 [cytosol] + Succinate [cytosol] + 2 H+ [periplasm] -> Fumarate [cytosol] + 2 H+ [cytosol] + Menaquinol 8 [cytosol] | several | - | WP_079720298.1 and WP_079720571.1 and WP_079720575.1 | -

Genes: WP_079720298.1, WP_079720571.1, WP_079720575.1, WP_079721043.1, WP_079720400.1, WP_079720405.1